Degradation of flavonoids - Anseongella ginsenosidimutans
KEGG pathway agd00946
Organism: Anseongella ginsenosidimutans (Prokaryotes > Bacteria > Bacteroidota > Anseongella)
Derived from the reference map by orthology, which does not show that the pathway is active here.
Class: Metabolism > Biosynthesis of other secondary metabolites

Flavonoids are polyphenolic compounds with the C6-C3-C6 skeleton structure. Natural flavonoids, including their O-glycoside and C-glycoside forms, are synthesized as plant secondary metabolites and thus ubiquitously found in foods of plant origin. Because of the potential health benefits of dietary flavonoids, there has been much interest in characterizing the involvement of gut microbiome and identifying key metabolites and their interactions. For example, equol metabolized from soy products is known to have estrogenic activity.

Reactions:
  Rutin => Isoquercitrin. Rutin + H2O <=> Isoquercitrin + beta-L-Rhamnose (R13063, EC 3.2.1.40). Catalysed by alpha-L-rhamnosidase: FRZ59_01255, FRZ59_09070, FRZ59_09745.
  Naringin => Naringenin 7-O-beta-D-glucoside. Naringin + H2O <=> Naringenin 7-O-beta-D-glucoside + beta-L-Rhamnose (R13064, EC 3.2.1.40). Catalysed by alpha-L-rhamnosidase: FRZ59_01255, FRZ59_09070, FRZ59_09745.
